Murein Recycling in Myroides guanonis DSM 26542
Subsystem of EMBL GEMs Myroides guanonis DSM 26542, a genome-scale metabolic model of Myroides guanonis DSM 26542. It holds 25 reactions and 12 genes.
The model file names no subsystems; reactions are grouped by the subsystem or pathway that their identifiers have in BiGG, VMH, KEGG or MetaCyc, so a group may be only a fragment of its pathway.

1. L-alanyl-gamma-L-glutamate peptidase, EC 3.4.13.18
   L-alanine-L-glutamate + H2O => L-Alanine + L-Glutamate  (cytosol)
   Genes: WP_090678878.1

2. Murein D,D-endopeptidase (murein4px4px4p) (periplasm)
   H2O + Three disacharide linked murein units (tetrapeptide crosslinked tetrapeptide (A2pm->D-ala) & tetrapeptide corsslinked tetrapeptide (A2pm->D-ala)) (middle of chain) => Three disacharide linked murein units (tetrapeptide crosslinked tetrapeptide (A2pm->D-ala), one uncrosslinked tetrapaptide) (middle of chain)  (periplasm)

3. Murein lytic transglycosylase (murein4px4p4p) (periplasm)
   Three disacharide linked murein units (tetrapeptide crosslinked tetrapeptide (A2pm->D-ala), one uncrosslinked tetrapaptide) (middle of chain) => N-Acetyl-D-glucosamine(anhydrous)N-Acetylmuramyl-tetrapeptide + Two disacharide linked murein units, tetrapeptide corsslinked tetrapeptide (A2pm->D-ala) (middle of chain)  (periplasm)
   Genes: WP_090680385.1

4. GlcNAc-anhMurNAc tetrapeptide transport in via proton symport (periplasm)
   N-Acetyl-D-glucosamine(anhydrous)N-Acetylmuramyl-tetrapeptide [periplasm] + H+ [periplasm] => N-Acetyl-D-glucosamine(anhydrous)N-Acetylmuramyl-tetrapeptide [cytosol] + H+ [cytosol]

5. N-Acetyl-D-glucosamine(anhydrous)N-Acetylmuramyl-tetrapeptide amidase
   N-Acetyl-D-glucosamine(anhydrous)N-Acetylmuramyl-tetrapeptide + H2O => L-alanine-D-glutamate-meso-2,6-diaminoheptanedioate-D-alanine + N-Acetyl-D-glucosamine(anhydrous)N-Acetylmuramic acid  (cytosol)
   Genes: WP_090677501.1

6. Tetrapeptide L,D-carboxypeptidase
   L-alanine-D-glutamate-meso-2,6-diaminoheptanedioate-D-alanine + H2O => L-alanine-D-glutamate-meso-2,6-diaminoheptanedioate + D-Alanine  (cytosol)
   Genes: WP_090677971.1

7. UDP-N-acetylmuramate:L-alanyl-gamma-D-glutamyl-meso-diaminopimelate ligase
   L-alanine-D-glutamate-meso-2,6-diaminoheptanedioate + ATP + UDP-N-acetylmuramate => ADP + H+ + Phosphate + UDP-N-acetylmuramoyl-L-alanyl-D-gamma-glutamyl-meso-2,6-diaminopimelate  (cytosol)
   Genes: WP_090677833.1

8. UDP-N-acetylmuramate:L-alanyl-gamma-D-glutamyl-meso-diaminopimelate-D-alanine ligase
   L-alanine-D-glutamate-meso-2,6-diaminoheptanedioate-D-alanine + ATP + UDP-N-acetylmuramate => ADP + H+ + Phosphate + UDP-N-acetylmuramoyl-L-alanyl-D-gamma-glutamyl-meso-2,6-diaminopimelate-D-alanine  (cytosol)
   Genes: WP_090677833.1

9. UDP-N-acetylmuramoyl-L-alanyl-D-gamma-glutamyl-meso-2,6-diaminopimelate-D-alanine L,D-carboxypeptidase
   H2O + UDP-N-acetylmuramoyl-L-alanyl-D-gamma-glutamyl-meso-2,6-diaminopimelate-D-alanine => D-Alanine + UDP-N-acetylmuramoyl-L-alanyl-D-gamma-glutamyl-meso-2,6-diaminopimelate  (cytosol)
   Genes: WP_090677971.1

10. N-Acetyl-D-glucosamine(anhydrous)N-Acetylmuramyl beta -1,4-N-acetylglucosaminidase
   N-Acetyl-D-glucosamine(anhydrous)N-Acetylmuramic acid + H2O => N-Acetyl-D-glucosamine + 1,6-anhydrous-N-Acetylmuramate  (cytosol)

11. N-acetylglucosamine kinase, EC 2.7.1.59
   N-Acetyl-D-glucosamine + ATP => N-Acetyl-D-glucosamine 6-phosphate + ADP + H+  (cytosol)

12. 1,6-anhydrous-N-Acetylmuramate kinase
   1,6-anhydrous-N-Acetylmuramate + ATP + H2O => N-acetylmuramate 6-phosphate + ADP + H+  (cytosol)
   Genes: WP_090681303.1

13. N-Acetyl-D-glucosamine(anhydrous)N-Acetylmuramyl-tetrapeptide L,D-carboxypeptidase
   N-Acetyl-D-glucosamine(anhydrous)N-Acetylmuramyl-tetrapeptide + H2O => D-Alanine + N-Acetyl-D-glucosamine(anhydrous)N-Acetylmuramyl-tripeptide  (cytosol)
   Genes: WP_090677971.1

14. N-Acetyl-D-glucosamine(anhydrous)N-Acetylmuramyl-tripeptide amidase
   N-Acetyl-D-glucosamine(anhydrous)N-Acetylmuramyl-tripeptide + H2O => L-alanine-D-glutamate-meso-2,6-diaminoheptanedioate + N-Acetyl-D-glucosamine(anhydrous)N-Acetylmuramic acid  (cytosol)
   Genes: WP_090677501.1

15. N-Acetyl-D-glucosamine(anhydrous)N-Acetylmuramyl-tetrapeptide beta -1,4-N-acetylglucosaminidase
   N-Acetyl-D-glucosamine(anhydrous)N-Acetylmuramyl-tetrapeptide + H2O => N-Acetyl-D-glucosamine + 1,6-anhydrous-N-Acetylmuramyl-tetrapeptide  (cytosol)

16. Anhydrous-N-Acetylmuramyl-tetrapeptide amidase
   1,6-anhydrous-N-Acetylmuramyl-tetrapeptide + H2O => L-alanine-D-glutamate-meso-2,6-diaminoheptanedioate-D-alanine + 1,6-anhydrous-N-Acetylmuramate  (cytosol)
   Genes: WP_090677501.1

17. Anhydrous-N-Acetylmuramyl-tetrapeptide L,D-carboxypeptidase
   1,6-anhydrous-N-Acetylmuramyl-tetrapeptide + H2O => D-Alanine + 1,6-anhydrous-N-Acetylmuramyl-tripeptide  (cytosol)
   Genes: WP_090677971.1

18. Anhydrous-N-Acetylmuramyl-tripeptide amidase
   1,6-anhydrous-N-Acetylmuramyl-tripeptide + H2O => L-alanine-D-glutamate-meso-2,6-diaminoheptanedioate + 1,6-anhydrous-N-Acetylmuramate  (cytosol)
   Genes: WP_090677501.1

19. Murein D,D-endopeptidase (murein4px4p) (periplasm)
   H2O + Two disacharide linked murein units, tetrapeptide corsslinked tetrapeptide (A2pm->D-ala) (middle of chain) => Two linked disacharide tetrapeptide murein units (uncrosslinked, middle of chain)  (periplasm)

20. Murein lytic transglycosylase (murein4p4p) (periplasm)
   Two linked disacharide tetrapeptide murein units (uncrosslinked, middle of chain) => 2 N-Acetyl-D-glucosamine(anhydrous)N-Acetylmuramyl-tetrapeptide  (periplasm)
   Genes: WP_090680385.1

21. Murein L,D-endopeptidase (murein3px3p) (periplasm)
   H2O + Two disacharide linked murein units, tripeptide crosslinked tripeptide (A2pm->A2pm) (middle of chain) => Two linked disacharide tripeptide murein units (uncrosslinked, middle of chain)  (periplasm)
   Genes: WP_090677908.1 or WP_090678259.1 or WP_090678584.1 or WP_090678788.1 or WP_090679132.1 or WP_090680269.1

22. Murein lytic transglycosylase (murein3p3p) (periplasm)
   Two linked disacharide tripeptide murein units (uncrosslinked, middle of chain) => 2 N-Acetyl-D-glucosamine(anhydrous)N-Acetylmuramyl-tripeptide  (periplasm)
   Genes: WP_090680385.1

23. GlcNAc-anhMurNAc tripeptide transport in via proton symport (periplasm)
   N-Acetyl-D-glucosamine(anhydrous)N-Acetylmuramyl-tripeptide [periplasm] + H+ [periplasm] => N-Acetyl-D-glucosamine(anhydrous)N-Acetylmuramyl-tripeptide [cytosol] + H+ [cytosol]

24. Murein L,D-endopeptidase (murein5px3p) (periplasm)
   H2O + Two disacharide linked murein units, pentapeptide corsslinked tripeptide (A2pm->A2pm) (middle of chain) => Two linked disacharide pentapeptide and tripeptide murein units (uncrosslinked, middle of chain)  (periplasm)
   Genes: WP_090677908.1 or WP_090678259.1 or WP_090678584.1 or WP_090678788.1 or WP_090679132.1 or WP_090680269.1

25. Murein lytic transglycosylase (murein4p3p) (periplasm)
   Two linked disacharide tetrapeptide and tripeptide murein units (uncrosslinked, middle of chain) => N-Acetyl-D-glucosamine(anhydrous)N-Acetylmuramyl-tripeptide + N-Acetyl-D-glucosamine(anhydrous)N-Acetylmuramyl-tetrapeptide  (periplasm)
   Genes: WP_090680385.1

Genes: WP_090677971.1, WP_090677501.1, WP_090681303.1, WP_090678878.1, WP_090677908.1, WP_090678259.1, WP_090678584.1, WP_090678788.1, WP_090679132.1, WP_090680269.1, WP_090680385.1, WP_090677833.1